Organism: Marchantia polymorpha
Source: MapMan bin assignment (MapMan store resource 538)

Genes assigned to this bin (1):
- mapoly0051s0089

MapMan bin: RNA biosynthesis > DNA-dependent RNA polymerase complexes > RNA polymerase V complex > subunit NRPE5
Identifier: 15.1.5.5
Parent bin: RNA biosynthesis > DNA-dependent RNA polymerase complexes > RNA polymerase V complex
